Katnb1
Organism: Rattus norvegicus (translated from human by orthology)
Evidence: text mining, prediction, high-throughput screens or automatic expansion of pathway diagrams; not curated as such by hand
Identifier: A0A0G2JX20

Text-mined or predicted regulation:
Fos (Protein c-Fos) regulates transcription of Katnb1 [ENCODE-proximal, PAZAR, DoRothEA confidence D; PMID 20139302]
Transcription factors without a cited paper, each regulates transcription of Katnb1: A0A8I5ZMQ8, A6KC47, Egr1, Ets1, Mitf [PAZAR, DoRothEA confidence D]; A6JIQ4, Jun, Jund, Nfya, Nfyb, Sp1 [ENCODE-proximal]; Cebpz, Zc3h8 [ReMap, DoRothEA confidence D]; Hnf4a [JASPAR, PAZAR, DoRothEA confidence C]; Irf3 [ENCODE-proximal, ReMap, DoRothEA confidence D]